Pathway: beta-Alanine metabolism - Cytobacillus gottheilii
KEGG pathway cgot00410
Organism: Cytobacillus gottheilii (Prokaryotes > Bacteria > Bacilli > Cytobacillus)
The steps and any description are KEGG's general ones. This genome's genes are matched to them by orthology.
Only part of this genome's gene assignments is listed here.
Class: Metabolism > Metabolism of other amino acids

Reactions
* Propanoyl-CoA <=> Propenoyl-CoA. Electron-transferring flavoprotein + Propanoyl-CoA <=> Reduced electron-transferring flavoprotein + Propenoyl-CoA (R04432, EC 1.3.8.1). Catalysed by butyryl-CoA dehydrogenase: J1899_21080.
* 3-Oxopropanoate => Acetyl-CoA. 3-Oxopropanoate + CoA + NAD+ <=> Acetyl-CoA + CO2 + NADH + H+ (R00705, EC 1.2.1.18, 1.2.1.27). Catalysed by malonate-semialdehyde dehydrogenase (acetylating) / methylmalonate-semialdehyde dehydrogenase: J1899_05045, J1899_11855.
* 3-Oxopropanoate => Acetyl-CoA. 3-Oxopropanoate + CoA + NADP+ <=> Acetyl-CoA + CO2 + NADPH + H+ (R00706, EC 1.2.1.18). Catalysed by malonate-semialdehyde dehydrogenase (acetylating) / methylmalonate-semialdehyde dehydrogenase: J1899_05045, J1899_11855.
* beta-Alanine <=> 3-Oxopropanoate. beta-Alanine + 2-Oxoglutarate <=> 3-Oxopropanoate + L-Glutamate (R00908, EC 2.6.1.19). Catalysed by 4-aminobutyrate aminotransferase / (S)-3-amino-2-methylpropionate transaminase / 5-aminovalerate transaminase: gabT (J1899_13480).
* beta-Alanine => Pantothenate. ATP + (R)-Pantoate + beta-Alanine <=> AMP + Diphosphate + Pantothenate (R02473, EC 6.3.2.1). Catalysed by pantoate--beta-alanine ligase: J1899_14030.
* L-Aspartate => beta-Alanine. L-Aspartate <=> beta-Alanine + CO2 (R00489, EC 4.1.1.11). Catalysed by aspartate 1-decarboxylase: panD (J1899_14025).
* 3-Aminopropanal => beta-Alanine. 3-Aminopropanal + NAD+ + H2O <=> beta-Alanine + NADH + H+ (R00904, EC 1.2.1.3). Catalysed by aldehyde dehydrogenase (NAD+): J1899_05065, J1899_12310, J1899_19185.
* 4-Aminobutyraldehyde => 4-Aminobutanoate. 4-Aminobutyraldehyde + NAD+ + H2O <=> 4-Aminobutanoate + NADH + H+ (R02549, EC 1.2.1.3). Catalysed by aldehyde dehydrogenase (NAD+): J1899_05065, J1899_12310, J1899_19185.
